AGORA2 Coprococcus eutactus ERR1022287: Starch and sucrose metabolism
Organism: Coprococcus eutactus ERR1022287
17 reactions and 14 genes.

- 8 H2O + starch, structure 1 (1,6-{7[1,4-Glc], 4[1,4-Glc]}) → 8 D-glucose + starch, structure 2 (1,6-{2[1,4-Glc], [1,4-Glc]}) in the extracellular space. Alpha-Amylase, Extracellular (Strch1 -> Strch2), no gene assigned.
- H2O + starch, structure 2 (1,6-{2[1,4-Glc], [1,4-Glc]}) → D-glucose + Maltose in the extracellular space. Oligo-1, 6-Glucosidase (Strch2 ->Strch3), Extracellular, no gene assigned.
- cellobiose + H2O → 2 D-glucose in the cytosol. 1,4-beta-D-Glucan glucohydrolase (EC 3.2.1.21), encoded by ERR1022287.contigs.RAST.CDS.1044 or ERR1022287.contigs.RAST.CDS.404 or ERR1022287.contigs.RAST.CDS.393 or ERR1022287.contigs.RAST.CDS.1127.
- H2O + alpha-Methyl-D-glucoside ⇌ D-glucose + methanol in the cytosol. beta-glucosidase (methyl-alpha-D-glucoside) (EC 3.2.1.21), encoded by ERR1022287.contigs.RAST.CDS.1044 or ERR1022287.contigs.RAST.CDS.404 or ERR1022287.contigs.RAST.CDS.1127 or ERR1022287.contigs.RAST.CDS.393.
- H2O + beta-Methylglucoside ⇌ D-glucose + methanol in the cytosol. beta-glucosidase (EC 3.2.1.21), encoded by ERR1022287.contigs.RAST.CDS.1044 or ERR1022287.contigs.RAST.CDS.404 or ERR1022287.contigs.RAST.CDS.1127 or ERR1022287.contigs.RAST.CDS.393.
- H2O + Sucrose 6-phosphate → D-Fructose + D-Glucose 6-phosphate in the cytosol. beta-fructofuranosidase (EC 3.2.1.26), encoded by ERR1022287.contigs.RAST.CDS.180 or ERR1022287.contigs.RAST.CDS.2811.
- ADP alpha-D-glucoside(2-) → ADP + Glycogen + H+ in the cytosol. glycogen synthase (ADPGlc) (EC 2.4.1.21), encoded by ERR1022287.contigs.RAST.CDS.1641.
- Glycogen + phosphate → D-Glucose 1-phosphate in the cytosol. glycogen phosphorylase, encoded by ERR1022287.contigs.RAST.CDS.1191 or ERR1022287.contigs.RAST.CDS.2550.
- H2O + Maltose 6-phosphate → D-Glucose 6-phosphate + D-glucose in the cytosol. maltose-6-phosphate hydrolase (EC 3.2.1.122), no gene assigned.
- H2O + maltotriose → D-glucose + Maltose in the cytosol. Maltodextrin Glucosidase (Maltotriose) (EC 3.2.1.20), no gene assigned.
- Maltose + maltotriose → D-glucose + Maltotetraose in the cytosol. Amylomaltase (maltotriose) (EC 2.4.1.25), encoded by ERR1022287.contigs.RAST.CDS.2524 or ERR1022287.contigs.RAST.CDS.790.
- Maltose + Maltotetraose → D-glucose + maltopentaose in the cytosol. Amylomaltase (maltotetraose) (EC 2.4.1.25), encoded by ERR1022287.contigs.RAST.CDS.790 or ERR1022287.contigs.RAST.CDS.2524.
- Maltose + maltopentaose → D-glucose + Maltohexaose in the cytosol. Amylomaltase (maltopentaose) (EC 2.4.1.25), encoded by ERR1022287.contigs.RAST.CDS.790 or ERR1022287.contigs.RAST.CDS.2524.
- Maltose + Maltohexaose → D-glucose + maltoheptaose in the cytosol. Amylomaltase (maltohexaose) (EC 2.4.1.25), encoded by ERR1022287.contigs.RAST.CDS.790 or ERR1022287.contigs.RAST.CDS.2524.
- H2O + Maltose → 2 D-glucose in the cytosol. Alpha-Glucosidase (EC 3.2.1.20), encoded by ERR1022287.contigs.RAST.CDS.696.
- Trehalose ⇌ Maltose in the cytosol. maltose trehalose isomerase (EC 5.4.99.16), encoded by ERR1022287.contigs.RAST.CDS.2352 or ERR1022287.contigs.RAST.CDS.685.
- 399 H2O + pullulan (n=1200 repeat units, alpha-1,4 and alph-1,6 bounds) → 400 maltotriose in the extracellular space. pullulane hydrolysis by alpha-1,6 pullulanase and alpha-amylase (EC 3.2.1.41), no gene assigned.

Genes: ERR1022287.contigs.RAST.CDS.2524, ERR1022287.contigs.RAST.CDS.790, ERR1022287.contigs.RAST.CDS.1044, ERR1022287.contigs.RAST.CDS.404, ERR1022287.contigs.RAST.CDS.393, ERR1022287.contigs.RAST.CDS.1127, ERR1022287.contigs.RAST.CDS.180, ERR1022287.contigs.RAST.CDS.2811, ERR1022287.contigs.RAST.CDS.1191, ERR1022287.contigs.RAST.CDS.2550, ERR1022287.contigs.RAST.CDS.1641, ERR1022287.contigs.RAST.CDS.696, ERR1022287.contigs.RAST.CDS.2352, ERR1022287.contigs.RAST.CDS.685